Organism: Kitasatospora griseola. Proteins placed by automatic annotation (unreviewed entries).

Member: aconitate hydratase (EC 4.2.1.3). Genes: acnA (TR51_23505, A0A0D0PI37)
  citrate = D-threo-isocitrate [RHEA:10336]
Member: 3-isopropylmalate dehydratase (EC 4.2.1.33). Genes: leuC (TR51_35010, A0A0D0PMJ7)
  (2R,3S)-3-isopropylmalate = (2S)-2-isopropylmalate [RHEA:32287]

Pathway: propanoate degradation (organic acid metabolism) in Kitasatospora griseola.
